# Purine metabolism - Heliangelus exortis (tourmaline sunangel)
KEGG pathway hek00230
Organism: Heliangelus exortis (tourmaline sunangel)
Derived from the reference map by orthology, which does not show that the pathway is active here.
Only part of this genome's gene assignments is listed here.
Class: Metabolism > Nucleotide metabolism

Guanine ribonucleotide degradation, GMP => Urate (module M00959, partly present)
1) GMP => Guanosine. GMP + H2O <=> Guanosine + Orthophosphate (R01227, EC 3.1.3.5). Catalysed by 5'-nucleotidase: LOC139788916 (139788916), NT5C1B (139795237), NT5C2 (139798161), NT5M (139804306), LOC139804528 (139804528), NT5C (139805530), NT5C1A (139807188).
2) Guanosine <=> Guanine. Reaction R02147.
3) Guanine => Xanthine. Reaction R01676.
4) Xanthine => Urate. Xanthine + NAD+ + H2O <=> Urate + NADH + H+ (R02103, EC 1.17.1.4). Catalysed by xanthine dehydrogenase/oxidase: XDH (139794386). Alternatively: Xanthine + H2O + Oxygen <=> Urate + Hydrogen peroxide (R02107, EC 1.17.3.2). Catalysed by xanthine dehydrogenase/oxidase: XDH.

Further reactions
5-Phosphoribosylamine => 5'-Phosphoribosylglycinamide. ATP + 5-Phosphoribosylamine + Glycine <=> ADP + Orthophosphate + 5'-Phosphoribosylglycinamide (R04144, EC 6.3.4.13). Catalysed by phosphoribosylamine--glycine ligase / phosphoribosylglycinamide formyltransferase / phosphoribosylformylglycinamidine cyclo-ligase: GART (139800661), LOC139800696 (139800696).
5'-Phosphoribosylglycinamide => 5'-Phosphoribosyl-N-formylglycinamide. 10-Formyltetrahydrofolate + 5'-Phosphoribosylglycinamide <=> Tetrahydrofolate + 5'-Phosphoribosyl-N-formylglycinamide (R04325, EC 2.1.2.2). Catalysed by phosphoribosylamine--glycine ligase / phosphoribosylglycinamide formyltransferase / phosphoribosylformylglycinamidine cyclo-ligase: GART, LOC139800696.
2-(Formamido)-N1-(5'-phosphoribosyl)acetamidine => Aminoimidazole ribotide. ATP + 2-(Formamido)-N1-(5'-phosphoribosyl)acetamidine <=> ADP + Orthophosphate + Aminoimidazole ribotide (R04208, EC 6.3.3.1). Catalysed by phosphoribosylamine--glycine ligase / phosphoribosylglycinamide formyltransferase / phosphoribosylformylglycinamidine cyclo-ligase: GART, LOC139800696.
IMP => Inosine. IMP + H2O <=> Inosine + Orthophosphate (R01126, EC 3.1.3.5). Catalysed by 5'-nucleotidase: LOC139788916, NT5C1B, NT5C2, NT5M, LOC139804528, NT5C, NT5C1A.
AMP => Adenosine. AMP + H2O <=> Adenosine + Orthophosphate (R00183, EC 3.1.3.5). Catalysed by 5'-nucleotidase: LOC139788916, NT5C1B, NT5C2, NT5M, LOC139804528, NT5C, NT5C1A.
Hypoxanthine => Xanthine. Hypoxanthine + NAD+ + H2O <=> Xanthine + NADH + H+ (R01768, EC 1.17.1.4). Catalysed by xanthine dehydrogenase/oxidase: XDH.
Hypoxanthine => Xanthine. Hypoxanthine + Oxygen + H2O <=> Xanthine + Hydrogen peroxide (R01769, EC 1.17.3.2). Catalysed by xanthine dehydrogenase/oxidase: XDH.
IMP => N6-(1,2-Dicarboxyethyl)-AMP. GTP + IMP + L-Aspartate <=> GDP + Orthophosphate + N6-(1,2-Dicarboxyethyl)-AMP (R01135, EC 6.3.4.4). Catalysed by adenylosuccinate synthase: ADSS2 (139794043), ADSS1 (139796895).
Xanthosine 5'-phosphate => GMP. ATP + Xanthosine 5'-phosphate + Ammonia <=> AMP + Diphosphate + GMP (R01230, EC 6.3.5.2). Catalysed by GMP synthase (glutamine-hydrolysing): GMPS (139800110).
Xanthosine 5'-phosphate => GMP. ATP + Xanthosine 5'-phosphate + L-Glutamine + H2O <=> AMP + Diphosphate + GMP + L-Glutamate (R01231, EC 6.3.5.2). Catalysed by GMP synthase (glutamine-hydrolysing): GMPS.
1-(5'-Phosphoribosyl)-5-amino-4-imidazolecarboxamide <=> 5-Amino-4-imidazolecarboxyamide. 1-(5'-Phosphoribosyl)-5-amino-4-imidazolecarboxamide + Diphosphate <=> 5-Amino-4-imidazolecarboxyamide + 5-Phospho-alpha-D-ribose 1-diphosphate (R04378, EC 2.4.2.7). Catalysed by adenine phosphoribosyltransferase: APRT (139801856).
Hypoxanthine => IMP. IMP + Diphosphate <=> Hypoxanthine + 5-Phospho-alpha-D-ribose 1-diphosphate (R01132, EC 2.4.2.8). Catalysed by hypoxanthine phosphoribosyltransferase: LOC139801973 (139801973), HPRT1 (139802316).
dAMP <=> Deoxyadenosine. dAMP + H2O <=> Deoxyadenosine + Orthophosphate (R02088, EC 3.1.3.5). Catalysed by 5'-nucleotidase: LOC139788916, NT5C1B, NT5C2, NT5M, LOC139804528, NT5C, NT5C1A.
Adenine => 8-Hydroxyadenine. Adenine + NAD+ + H2O <=> 8-Hydroxyadenine + NADH + H+ (R12987, EC 1.17.1.4). Catalysed by xanthine dehydrogenase/oxidase: XDH.
8-Hydroxyadenine => 2,8-Dihydroxyadenine. 8-Hydroxyadenine + NAD+ + H2O <=> 2,8-Dihydroxyadenine + NADH + H+ (R12988, EC 1.17.1.4). Catalysed by xanthine dehydrogenase/oxidase: XDH.
8-Hydroxyadenine => 2,8-Dihydroxyadenine. 8-Hydroxyadenine + H2O + Oxygen <=> 2,8-Dihydroxyadenine + Hydrogen peroxide (R12990, EC 1.17.3.2). Catalysed by xanthine dehydrogenase/oxidase: XDH.
Adenine => 8-Hydroxyadenine. Adenine + H2O + Oxygen <=> 8-Hydroxyadenine + Hydrogen peroxide (R12989, EC 1.17.3.2). Catalysed by xanthine dehydrogenase/oxidase: XDH.
AMP <=> Adenine. AMP + Diphosphate <=> Adenine + 5-Phospho-alpha-D-ribose 1-diphosphate (R00190, EC 2.4.2.7). Catalysed by adenine phosphoribosyltransferase: APRT.
Adenosine <=> AMP. ATP + Adenosine <=> ADP + AMP (R00185, EC 2.7.1.20). Catalysed by adenosine kinase: ADK (139798116).
Xanthine => Xanthosine 5'-phosphate. Xanthosine 5'-phosphate + Diphosphate <=> Xanthine + 5-Phospho-alpha-D-ribose 1-diphosphate (R02142, EC 2.4.2.8). Catalysed by hypoxanthine phosphoribosyltransferase: LOC139801973, HPRT1.
Xanthosine 5'-phosphate => Xanthosine. Xanthosine 5'-phosphate + H2O <=> Xanthosine + Orthophosphate (R02719, EC 3.1.3.5). Catalysed by 5'-nucleotidase: LOC139788916, NT5C1B, NT5C2, NT5M, LOC139804528, NT5C, NT5C1A.
ADP => dADP. dADP + Thioredoxin disulfide + H2O <=> Thioredoxin + ADP (R02017, EC 1.17.4.1). Catalysed by ribonucleoside-diphosphate reductase subunit M2: RRM2B (139793434), RRM2 (139795211).
ATP => AMP. ATP + H2O <=> AMP + Diphosphate (R00087, EC 3.6.1.9). Catalysed by ectonucleotide pyrophosphatase/phosphodiesterase family member 1/3: ENPP1 (139794797), ENPP3 (139794798).
ATP => 3',5'-Cyclic AMP. ATP <=> 3',5'-Cyclic AMP + Diphosphate (R00089, EC 4.6.1.1). Catalysed by adenylate cyclase 5: ADCY5 (139797455).
3',5'-Cyclic AMP => AMP. 3',5'-Cyclic AMP + H2O <=> AMP (R00191, EC 3.1.4.17, 3.1.4.53). Catalysed by cAMP-specific phosphodiesterase 4: PDE4C (139788175), PDE4D (139790154), PDE4B (139798826); calcium/calmodulin-dependent 3',5'-cyclic nucleotide phosphodiesterase: PDE1C (139792561), PDE1A (139797617).
GMP => IMP. IMP + Ammonia + NADP+ <=> GMP + NADPH + H+ (R01134, EC 1.7.1.7). Catalysed by GMP reductase: GMPR (139792690).
Guanine => GMP. GMP + Diphosphate <=> Guanine + 5-Phospho-alpha-D-ribose 1-diphosphate (R01229, EC 2.4.2.8). Catalysed by hypoxanthine phosphoribosyltransferase: LOC139801973, HPRT1.
GDP => dGDP. dGDP + Thioredoxin disulfide + H2O <=> GDP + Thioredoxin (R02019, EC 1.17.4.1). Catalysed by ribonucleoside-diphosphate reductase subunit M2: RRM2B, RRM2.
dGMP <=> Deoxyguanosine. dGMP + H2O <=> Deoxyguanosine + Orthophosphate (R01968, EC 3.1.3.5). Catalysed by 5'-nucleotidase: LOC139788916, NT5C1B, NT5C2, NT5M, LOC139804528, NT5C, NT5C1A.
GTP => GMP. GTP + H2O <=> GMP + Diphosphate (R00426, EC 3.6.1.9). Catalysed by ectonucleotide pyrophosphatase/phosphodiesterase family member 1/3: ENPP1, ENPP3.
GTP => 3',5'-Cyclic GMP. GTP <=> 3',5'-Cyclic GMP + Diphosphate (R00434, EC 4.6.1.1, 4.6.1.2). Catalysed by adenylate cyclase 5: ADCY5; heat-stable enterotoxin receptor: GUCY2C (139790882).
3',5'-Cyclic GMP => GMP. 3',5'-Cyclic GMP + H2O <=> GMP (R01234, EC 3.1.4.17, 3.1.4.35). Catalysed by calcium/calmodulin-dependent 3',5'-cyclic nucleotide phosphodiesterase: PDE1C, PDE1A; rod cGMP-specific 3',5'-cyclic phosphodiesterase subunit beta: PDE6B (139789835); cone cGMP-specific 3',5'-cyclic phosphodiesterase subunit alpha': PDE6C (139798278); retinal rod rhodopsin-sensitive cGMP 3',5'-cyclic phosphodiesterase subunit delta: PDE6D (139799900); retinal cone rhodopsin-sensitive cGMP 3',5'-cyclic phosphodiesterase subunit gamma: PDE6H (139791112); cGMP-specific 3',5'-cyclic phosphodiesterase: PDE5A (139800461).
P1,P3-Bis(5'-adenosyl) triphosphate => ADP. P1,P3-Bis(5'-adenosyl) triphosphate + H2O <=> ADP + AMP (R00187, EC 3.6.1.29). Catalysed by bis(5'-adenosyl)-triphosphatase: FHIT (139801655); ectonucleotide pyrophosphatase/phosphodiesterase family member 4: ENPP4 (139795303).
ADP-ribose => D-Ribose 5-phosphate. ADP-ribose + H2O <=> AMP + D-Ribose 5-phosphate (R01054, EC 3.6.1.13). Catalysed by ADP-ribose diphosphatase / 8-oxo-dGDP phosphatase / ADP-D-ribose pyrophosphorylase: NUDT5 (139791642).
alpha-D-Ribose 1-phosphate <=> D-Ribose 5-phosphate (R01057, EC 5.4.2.2). Catalysed by phosphoglucomutase: PGM1 (139798845).

Modules complete in this genome
Adenine ribonucleotide biosynthesis, IMP => ADP,ATP (M00049)
